A KEGG organism pathway
Organism: Cricetulus griseus (Chinese hamster) (Eukaryotes > Animals > Mammals > Rodents)
Derived from the reference map by orthology, which does not show that the pathway is active here.

Interactions and regulation (reference wiring, genes placed by orthology):
  Sec13/Sec31a/Sec31b binds Sec23a group (Sec23a, Sec23b, Sec24c, Sec24a, Sec24b, Sec24d) and Sar1b/Sar1a.
  Preb activates Sar1b/Sar1a.
  Ero1a/Ero1b activates P4hb group (P4hb, Pdia4, Pdia6, Erp29, Txndc5).
  Bcap31/100765300 [BCAP31] binds the complex of Ssr1 group (Ssr1, Ssr2, Ssr3, Ssr4) + Sec61a1 group (Sec61a1, Sec61a2, Sec61b, Sec61g, 100773904 [SEC61B], 100757015 [SEC61G], 100761941 [SEC61G], 103159882 [SEC61G], 103159941 [SEC61G], 118239045 [SEC61G], 118239408 [SEC61G]).
  Svip inhibits Ubxn1 group (Ubxn1, Ubxn4, Ubxn2a, Ubxn6, Ubxn8, Nsfl1c) and Nploc4.
  Svip binds Vcp.
  Ubxn1 group binds Vcp.
  Nploc4 binds Vcp and Ufd1.
  Eif2ak3 phosphorylates Eif2s1.
  Eif2ak3 activates Nfe2l2.
  Eif2s1 activates Atf4.
  Atf4 activates Ddit3 and Ppp1r15a.
  Ppp1r15a inhibits Eif2s1 by dephosphorylation.
  Ddit3 inhibits Bcl2.
  Nfe2l2 activates Ddit3.
  Wfs1 inhibits Atf6/Atf6b.
  Atf6/Atf6b activates Ddit3.
  Ern1 activates Traf2 and Xbp1.
  Traf2 activates Map3k5.
  Map3k5 activates Map2k7.
  Map2k7 activates Mapk9/Mapk8/100754361 [JNK].
  Xbp1 activates Ddit3.
  Bcl2 inhibits Bax/Bak1.
  Bax/Bak1 activates Capn1/Capn2.
  Capn1/Capn2 activates Casp4.

Genes:
  Mogs (100689098): LOW QUALITY PROTEIN: mannosyl-oligosaccharide glucosidase isoform X2 [K01228; EC 3.2.1.106]
  Man1c1 (100761494): mannosyl-oligosaccharide 1,2-alpha-mannosidase IC isoform X2 [K01230; EC 3.2.1.113]
  Man1a1 (100767553): mannosyl-oligosaccharide 1,2-alpha-mannosidase IA isoform X2 [K01230; EC 3.2.1.113]
  Man1a2 (100770527): mannosyl-oligosaccharide 1,2-alpha-mannosidase IB [K01230; EC 3.2.1.113]
  Capn1 (100758636): calpain-1 catalytic subunit isoform X3 [K01367; EC 3.4.22.52]
  Ngly1 (100770329): peptide-N(4)-(N-acetyl-beta- glucosaminyl)asparagine amidase isoform X3 [K01456; EC 3.5.1.52]
  Bax (100689032): apoptosis regulator BAX [K02159]
  Bcl2 (100774873): apoptosis regulator Bcl-2 isoform X3 [K02161]
  Skp1 (100757677): S-phase kinase-associated protein 1 [K03094]
  Traf2 (100762099): TNF receptor-associated factor 2 isoform X1 [K03173; EC 2.3.2.27]
  Eif2s1 (100761915): eukaryotic translation initiation factor 2 subunit 1 [K03237]
  Hspa8 (100689472): heat shock cognate 71 kDa protein [K03283]
  100759556: LOW QUALITY PROTEIN: heat shock cognate 71 kDa protein-like [K03283]
  100760218: heat shock 70 kDa protein 1A isoform X2 [K03283]
  Hspa1a (100760510): heat shock 70 kDa protein 1A [K03283]
  100760804: heat shock 70 kDa protein 1-like [K03283]
  Cul1 (100757763): cullin-1 [K03347]
  Capn2 (100771239): calpain-2 catalytic subunit isoform X2 [K03853; EC 3.4.22.53]
  Rbx1 (100762556): E3 ubiquitin-protein ligase RBX1 [K03868; EC 2.3.2.32]
  Hsp90aa1 (100689397): heat shock protein HSP 90-alpha [K04079]
  Atf4 (100689386): cyclic AMP-dependent transcription factor ATF-4 [K04374]
  Map3k5 (100752376): mitogen-activated protein kinase kinase kinase 5 isoform X2 [K04426; EC 2.7.11.25]
  Map2k7 (100754421): dual specificity mitogen-activated protein kinase kinase 7 isoform X3 [K04431; EC 2.7.12.2]
  100754361: mitogen-activated protein kinase 10 isoform X5 [K04440; EC 2.7.11.24]
  Mapk9 (100764964): mitogen-activated protein kinase 9 isoform X1 [K04440; EC 2.7.11.24]
  Mapk8 (100771734): mitogen-activated protein kinase 8 isoform X1 [K04440; EC 2.7.11.24]
  Ddit3 (100763514): DNA damage-inducible transcript 3 protein isoform X2 [K04452]
  Ubqln3 (100763544): ubiquilin-3 [K04523]
  Ubqln4 (100763773): ubiquilin-4 isoform X2 [K04523]
  Ubqln1 (100764107): ubiquilin-1 isoform X2 [K04523]
  Ubqln2 (100765357): ubiquilin-2 isoform X2 [K04523]
  Ube2j2 (100768172): ubiquitin-conjugating enzyme E2 J2 isoform X1 [K04554; EC 2.3.2.23]
  Ube2g2 (100765997): ubiquitin-conjugating enzyme E2 G2 isoform X3 [K04555; EC 2.3.2.23]
  Prkn (100764359): E3 ubiquitin-protein ligase parkin isoform X2 [K04556; EC 2.3.2.31]
  Ssr4 (100751465): translocon-associated protein subunit delta isoform X2 [K04571]
  Casp4 (100759746): caspase-4 isoform X1 [K04741; EC 3.4.22.-]
  Ganab (100752162): neutral alpha-glucosidase AB isoform X1 [K05546; EC 3.2.1.207]
  Nfe2l2 (100752102): nuclear factor erythroid 2-related factor 2 isoform X1 [K05638]
  Ube2d2 (100757523): ubiquitin-conjugating enzyme E2 D2 isoform X2 [K06689; EC 2.3.2.23]
  100760048: ubiquitin-conjugating enzyme E2 D2-like [K06689; EC 2.3.2.23]
  100760666: ubiquitin-conjugating enzyme E2 D3 [K06689; EC 2.3.2.23]
  100763486: ubiquitin-conjugating enzyme E2 D2B [K06689; EC 2.3.2.23]
  Ube2d4 (100768634): ubiquitin-conjugating enzyme E2 D4 isoform X3 [K06689; EC 2.3.2.23]
  Ube2d1 (100773215): ubiquitin-conjugating enzyme E2 D1 isoform X2 [K06689; EC 2.3.2.23]
  118239383: ubiquitin-conjugating enzyme E2 E1-like [K06689; EC 2.3.2.23]
  Stt3a (100751391): dolichyl-diphosphooligosaccharide--protein glycosyltransferase subunit STT3A [K07151; EC 2.4.99.18]
  Stt3b (100752084): dolichyl-diphosphooligosaccharide--protein glycosyltransferase subunit STT3B [K07151; EC 2.4.99.18]
  100757015: protein transport protein Sec61 subunit gamma-like [K07342]
  100761941: protein transport protein Sec61 subunit gamma isoform X2 [K07342]
  Sec61g (100772250): protein transport protein Sec61 subunit gamma isoform X1 [K07342]
  103159882: protein transport protein Sec61 subunit gamma-like [K07342]
  103159941: protein transport protein Sec61 subunit gamma-like [K07342]
  118239045: protein transport protein Sec61 subunit gamma-like [K07342]
  118239408: protein transport protein Sec61 subunit gamma-like [K07342]
  Mbtps2 (100689085): membrane-bound transcription factor site-2 protease [K07765; EC 3.4.24.85]
  Sar1b (100758826): GTP-binding protein SAR1b [K07953; EC 3.6.5.-]
  Sar1a (100763187): GTP-binding protein SAR1a [K07953; EC 3.6.5.-]
  Canx (100689345): calnexin precursor [K08054]
  Pdia3 (100689343): protein disulfide-isomerase A3 precursor [K08056; EC 5.3.4.1]
  Calr (100689096): calreticulin precursor [K08057]
  100760153: calreticulin [K08057]
  Prkcsh (100753910): glucosidase 2 subunit beta isoform X1 [K08288]
  Mbtps1 (100689417): membrane-bound transcription factor site-1 protease precursor [K08653; EC 3.4.21.112]
  Ern1 (100750680): serine/threonine-protein kinase/endoribonuclease IRE1 isoform X3 [K08852; EC 2.7.11.1, 3.1.26.-]
  Eif2ak3 (100765343): eukaryotic translation initiation factor 2-alpha kinase 3 isoform X2 [K08860; EC 2.7.11.1]
  Xbp1 (100689062): X-box-binding protein 1 isoform 2 [K09027]
  Atf6b (100767112): cyclic AMP-dependent transcription factor ATF-6 beta isoform X2 [K09049]
  Atf6 (100772173): cyclic AMP-dependent transcription factor ATF-6 alpha isoform X2 [K09054]
  Sec61b (100768703): protein transport protein Sec61 subunit beta [K09481]
  100773904: protein transport protein Sec61 subunit beta-like [K09481]
  Hsph1 (100689462): heat shock protein 105 kDa [K09485]
  Hspa4l (100774014): heat shock 70 kDa protein 4L isoform X2 [K09485]
  Hyou1 (100689308): hypoxia up-regulated protein 1 precursor [K09486]
  Hsp90b1 (100773331): endoplasmin [K09487]
  Hspa5 (100689305): endoplasmic reticulum chaperone BiP precursor [K09490; EC 5.6.1.10]
  Dnaja1 (100689381): dnaJ homolog subfamily A member 1 isoform X2 [K09502]
  100763342: LOW QUALITY PROTEIN: dnaJ homolog subfamily A member 1-like [K09502]
  Dnaja2 (100766736): dnaJ homolog subfamily A member 2 isoform X2 [K09503]
  Dnajb1 (100753924): dnaJ homolog subfamily B member 1 [K09507]
  Dnajb2 (100773438): dnaJ homolog subfamily B member 2 isoform X3 [K09508]
  Dnajb11 (100765455): dnaJ homolog subfamily B member 11 [K09517]
  Dnajb12 (100759717): dnaJ homolog subfamily B member 12 isoform X1 [K09518]
  Dnajc1 (100751540): dnaJ homolog subfamily C member 1 isoform X2 [K09521]
  Dnajc3 (100766172): dnaJ homolog subfamily C member 3 isoform X2 [K09523]
  Dnajc5 (100763676): dnaJ homolog subfamily C member 5 [K09525]
  Dnajc5b (100774239): dnaJ homolog subfamily C member 5B [K09525]
  Dnajc5g (107977555): LOW QUALITY PROTEIN: dnaJ homolog subfamily C member 5G [K09525]
  Dnajc10 (100689230): dnaJ homolog subfamily C member 10 [K09530; EC 1.8.4.-]
  Sec63 (100775020): translocation protein SEC63 homolog isoform X3 [K09540]
  Cryaa (100762633): alpha-crystallin A chain isoform X1 [K09541]
  Cryab (100772623): alpha-crystallin B chain [K09542]
  Bag1 (100759550): BAG family molecular chaperone regulator 1 isoform X2 [K09555]
  Bag2 (100750795): BAG family molecular chaperone regulator 2 isoform X2 [K09556]
  113833074: BAG family molecular chaperone regulator 2-like [K09556]
  Stub1 (100760778): E3 ubiquitin-protein ligase CHIP [K09561; EC 2.3.2.27]
  113837251: hsp70-binding protein 1 [K09562]
  P4hb (100689433): protein disulfide-isomerase precursor [K09580; EC 5.3.4.1]
  Pdia4 (100753458): protein disulfide-isomerase A4 [K09582; EC 5.3.4.1]
  Pdia6 (100766687): protein disulfide-isomerase A6 isoform X2 [K09584; EC 5.3.4.1]
  Erp29 (100762501): endoplasmic reticulum resident protein 29 [K09586]
  Lman1 (100754529): protein ERGIC-53 isoform X2 [K10080]
  Lman1l (100755627): protein ERGIC-53-like isoform X1 [K10081]
  Lman2 (100772915): vesicular integral-membrane protein VIP36 [K10082]
  Edem1 (100689456): ER degradation-enhancing alpha-mannosidase-like protein 1 [K10084]
  100753801: ER degradation-enhancing alpha-mannosidase-like protein 2 [K10085]
  Edem3 (100755846): ER degradation-enhancing alpha-mannosidase-like protein 3 isoform X2 [K10086]
  Os9 (100758962): protein OS-9 isoform X4 [K10088]
  Fbxo2 (100762647): F-box only protein 2 isoform X2 [K10099]
  100762938: LOW QUALITY PROTEIN: F-box only protein 6 isoform X2 [K10100]
  Ube2g1 (100757519): ubiquitin-conjugating enzyme E2 G1 isoform X2 [K10575; EC 2.3.2.23]
  Ube2j1 (100772025): ubiquitin-conjugating enzyme E2 J1 isoform X2 [K10578; EC 2.3.2.23]
  Ube4b (100771525): ubiquitin conjugation factor E4 B isoform X5 [K10597; EC 2.3.2.27]
  Syvn1 (100765313): E3 ubiquitin-protein ligase synoviolin [K10601; EC 2.3.2.27]
  Amfr (100762626): E3 ubiquitin-protein ligase AMFR isoform X2 [K10636; EC 2.3.2.36]
  Marchf6 (100759599): E3 ubiquitin-protein ligase MARCHF6 isoform X2 [K10661; EC 2.3.2.27]
  Rnf5 (100757912): E3 ubiquitin-protein ligase RNF5 [K10666; EC 2.3.2.27]
  Rnf185 (100761198): E3 ubiquitin-protein ligase RNF185 isoform X1 [K10666; EC 2.3.2.27]
  Rad23a (100757595): UV excision repair protein RAD23 homolog A isoform X3 [K10839]
  Rad23b (100763817): UV excision repair protein RAD23 homolog B isoform X2 [K10839]
  Ero1a (100763138): ERO1-like protein alpha isoform X2 [K10950; EC 1.8.4.-]
  Sec61a1 (100767375): protein transport protein Sec61 subunit alpha isoform X2 [K10956]
  Sec61a2 (100771837): protein transport protein Sec61 subunit alpha isoform X1 [K10956]
  Ero1b (100764579): ERO1-like protein beta isoform X1 [K10976; EC 1.8.4.-]
  103161457: derlin-1 isoform X1 [K11519]
  Uggt2 (100762273): UDP-glucose:glycoprotein glucosyltransferase 2 isoform X3 [K11718; EC 2.4.1.-]
  Uggt1 (100773968): UDP-glucose:glycoprotein glucosyltransferase 1 isoform X2 [K11718; EC 2.4.1.-]
  Atxn3 (100754332): ataxin-3 isoform X10 [K11863; EC 3.4.22.-]
  Sec62 (100769200): translocation protein SEC62 isoform X3 [K12275]
  Rpn1 (100762811): dolichyl-diphosphooligosaccharide--protein glycosyltransferase subunit 1 [K12666]
  Rpn2 (103158732): dolichyl-diphosphooligosaccharide--protein glycosyltransferase subunit 2 isoform X1 [K12667]
  Dad1 (100767387): dolichyl-diphosphooligosaccharide--protein glycosyltransferase subunit DAD1 [K12668]
  Ddost (100755259): dolichyl-diphosphooligosaccharide--protein glycosyltransferase 48 kDa subunit isoform X1 [K12670]
  Ssr1 (100767661): translocon-associated protein subunit alpha isoform X2 [K13249]
  Ssr2 (100758563): translocon-associated protein subunit beta [K13250]
  Ssr3 (100759016): translocon-associated protein subunit gamma isoform X2 [K13251]
  Vcp (103161970): transitional endoplasmic reticulum ATPase isoform X2 [K13525]
  Yod1 (100773294): ubiquitin thioesterase OTU1 isoform X2 [K13719; EC 3.1.2.-]
  Txndc5 (100766506): thioredoxin domain-containing protein 5 [K13984; EC 5.3.4.1]
  Derl2 (100755526): derlin-2 isoform X3 [K13989]
  Derl3 (100768848): derlin-3 isoform X3 [K13989]
  Ckap4 (100766532): cytoskeleton-associated protein 4 isoform X2 [K13999]
  Rrbp1 (100768883): ribosome-binding protein 1 isoform X3 [K14000]
  Sil1 (100751151): nucleotide exchange factor SIL1 isoform X2 [K14001]
  Preb (100764138): prolactin regulatory element-binding protein [K14003]
  Sec13 (100759386): protein SEC13 homolog [K14004]
  Sec31a (100762780): protein transport protein Sec31A isoform X2 [K14005]
  Sec31b (100774608): protein transport protein Sec31B [K14005]
  Sec23a (100755854): protein transport protein Sec23A [K14006]
  Sec23b (100765486): protein transport protein Sec23B [K14006]
  Sec24c (100757844): protein transport protein Sec24C [K14007]
  Sec24a (100766669): protein transport protein Sec24A isoform X3 [K14007]
  Sec24b (100767043): protein transport protein Sec24B isoform X2 [K14007]
  Sec24d (100774358): protein transport protein Sec24D isoform X2 [K14007]
  Erlec1 (100767274): endoplasmic reticulum lectin 1 isoform X1 [K14008]
  100765300: B-cell receptor-associated protein 31-like [K14009]
  Bcap31 (100770274): B-cell receptor-associated protein 31 isoform X1 [K14009]
  100771528: translocating chain-associated membrane protein 1-like 1 [K14010]
  Tram1 (100773434): translocating chain-associated membrane protein 1 isoform X2 [K14010]
  Ubxn6 (100756826): UBX domain-containing protein 6 isoform X1 [K14011]
  Nsfl1c (100763758): NSFL1 cofactor p47 isoform X1 [K14012]
  Svip (100765826): small VCP/p97-interacting protein [K14014]
  Nploc4 (100754863): nuclear protein localization protein 4 homolog isoform X3 [K14015]
  Ufd1 (100773227): ubiquitin recognition factor in ER-associated degradation protein 1 isoform X1 [K14016]
  Plaa (100766011): phospholipase A-2-activating protein [K14018]
  Ppp1r15a (100757625): protein phosphatase 1 regulatory subunit 15A isoform X2 [K14019]
  Wfs1 (100770775): wolframin [K14020]
  Bak1 (100689368): bcl-2 homologous antagonist/killer [K14021]
  Selenos (100768801): selenoprotein S [K14025]
  Sel1l (100751353): protein sel-1 homolog 1 isoform X1 [K14026]
  Sel1l2 (100771031): protein sel-1 homolog 2 [K14026]
  Herpud1 (100758367): homocysteine-responsive endoplasmic reticulum-resident ubiquitin-like domain member 1 protein isoform X1 [K14027]
  Magt1 (100764570): magnesium transporter protein 1 isoform X2 [K19478]
  Tusc3 (100775078): tumor suppressor candidate 3 isoform X2 [K19478]
  100756512: endoplasmic reticulum mannosyl-oligosaccharide 1,2-alpha-mannosidase isoform X5 [K23741; EC 3.2.1.209]
  Ubxn1 (100755299): UBX domain-containing protein 1 isoform X2 [K24348]
  Ubxn4 (100766565): UBX domain-containing protein 4 [K24348]
  Ubxn2a (100761536): UBX domain-containing protein 2A [K24349]
  Ubxn8 (100757686): UBX domain-containing protein 8 isoform X1 [K24351]
  Ostc (100753091): oligosaccharyltransferase complex subunit OSTC [K26501]
  100765294: oligosaccharyltransferase complex subunit OSTC [K26501]
  Krtcap2 (100757504): keratinocyte-associated protein 2 isoform X2 [K28202]

The pathway described above: Protein processing in endoplasmic reticulum - Cricetulus griseus (Chinese hamster)
KEGG pathway cge04141
Class: Genetic Information Processing > Folding, sorting and degradation

The endoplasmic reticulum (ER) is a subcellular organelle where proteins are folded with the help of lumenal chaperones. Newly synthesized peptides enter the ER via the sec61 pore and are glycosylated. Correctly folded proteins are packaged into transport vesicles that shuttle them to the Golgi complex. Misfolded proteins are retained within the ER lumen in complex with molecular chaperones. Proteins that are terminally misfolded bind to BiP and are directed toward degradation through the proteasome in a process called ER-associated degradation (ERAD). Accumulation of misfolded proteins in the ER causes ER stress and activates a signaling pathway called the unfolded protein response (UPR). In certain severe situations, however, the protective mechanisms activated by the UPR are not sufficient to restore normal ER function and cells die by apoptosis.
